MapMan bin: Carbohydrate metabolism > sucrose metabolism > biosynthesis > cytosolic fructose-bisphosphate aldolase
Species: Zostera marina
Database: MapMan bin assignment (PLAZA 5.0)
Identifier: 3.1.2.2
Parent bin: Carbohydrate metabolism > sucrose metabolism > biosynthesis

Genes assigned to this bin (7):
- Zosma02g05300
- Zosma03g06930
- Zosma04g25170
- Zosma04g25180
- Zosma05g00800
- Zosma05g04890
- Zosma05g28210
